One subsystem of EMBL GEMs Pseudomonas benzenivorans DSM 8628, a genome-scale metabolic model of Pseudomonas benzenivorans DSM 8628: 9 reactions and 16 genes.
The model file names no subsystems; reactions are grouped by the subsystem or pathway that their identifiers have in BiGG, VMH, KEGG or MetaCyc, so a group may be only a fragment of its pathway.

1. Glycolaldehyde dehydrogenase, EC 1.2.1.21
   Glycolaldehyde + H2O + NAD+ → Glycolate + 2 H+ + NADH  (cytosol)
   Genes: WP_090441648.1 or WP_090447986.1

2. 2-amino-4-hydroxy-6-hydroxymethyldihydropteridine diphosphokinase
   ATP + 2 Amino 4 hydroxy 6 hydroxymethyl 7 8 dihydropteridine → AMP + H+ + 2 Amino 4 hydroxy 6 hydroxymethyl 7 8 dihydropteridine diphosphate  (cytosol)
   Genes: WP_090448267.1

3. Dihydropteroate synthase, EC 2.5.1.15
   4-Aminobenzoate + 2 Amino 4 hydroxy 6 hydroxymethyl 7 8 dihydropteridine diphosphate → Dihydropteroate + Diphosphate  (cytosol)
   Genes: WP_090445722.1

4. Formyltetrahydrofolate deformylase, EC 3.5.1.10
   10-Formyltetrahydrofolate + H2O → Formate + H+ + 5,6,7,8-Tetrahydrofolate  (cytosol)
   Genes: WP_090439722.1 or WP_090448567.1

5. Glycine Cleavage System, EC 2.1.2.10
   Glycine + NAD+ + 5,6,7,8-Tetrahydrofolate → CO2 + 5,10-Methylenetetrahydrofolate + NADH + Ammonium  (cytosol)
   Genes: (WP_090438110.1 and WP_090443896.1 and WP_090443899.1 and WP_090443902.1) or (WP_090438110.1 and WP_090448469.1 and WP_090448472.1 and WP_090448473.1)

6. Methylenetetrahydrofolate dehydrogenase (NADP), EC 1.5.1.5
   5,10-Methylenetetrahydrofolate + NADP+ ⇌ 5,10-Methenyltetrahydrofolate + NADPH  (cytosol)
   Genes: WP_090438541.1

7. Methenyltetrahydrofolate cyclohydrolase, EC 3.5.4.9
   H2O + 5,10-Methenyltetrahydrofolate ⇌ 10-Formyltetrahydrofolate + H+  (cytosol)
   Genes: WP_090438541.1

8. Methylenetetrahydrofolate dehydrogenase  NAD, EC 1.5.1.15
   5,10-Methylenetetrahydrofolate + NAD+ → 5,10-Methenyltetrahydrofolate + NADH  (cytosol)
   Genes: WP_090447608.1

9. 5 10 methylenetetrahydrofolatereductase  NADPH, EC 1.5.1.20
   2 H+ + 5,10-Methylenetetrahydrofolate + NADPH → 5-Methyltetrahydrofolate + NADP+  (cytosol)
   Genes: WP_090446486.1

Subsystem: Folate Metabolism